MapMan bin: Lipid metabolism > phytosterol biosynthesis > plant sterol pathway > sterol C-22 desaturase
Species: Tarenaya hassleriana
Database: MapMan bin assignment (PLAZA 5.0)
Identifier: 5.5.1.9
Parent bin: Lipid metabolism > phytosterol biosynthesis > plant sterol pathway

Genes assigned to this bin (1):
- THA.LOC104814293
